Organism: Methylotenera versatilis 301, genome GCF_000093025.1 (Betaproteobacteria); 11 of 12 orthologous groups of one pathway present.

- ModA, ABC-type molybdate transport system, periplasmic component (COG0725): M301_RS09465 (WP_013148550.1, 255 aa)
- ModB, ABC-type molybdate transport system, permease component (COG4149): M301_RS09470 (WP_013148551.1, 236 aa)
- ModC, ABC-type molybdate transport system, ATPase component (COG4148): M301_RS09475 (WP_013148552.1, 214 aa)
- MoaA, GTP 3',8-cyclase MoaA (COG2896; EC 4.1.99.22): M301_RS12350 (WP_013149120.1, 335 aa)
- MoaC, Molybdenum cofactor biosynthesis enzyme MoaC (COG0315; EC 4.6.1.17): M301_RS01250 (WP_013146943.1, 162 aa)
- MoaE, Molybdopterin synthase catalytic subunit MoaE (COG0314; EC 2.8.1.12): M301_RS06250 (WP_013147926.1, 149 aa)
- MoaD, Molybdopterin synthase sulfur carrier subunit MoaD (COG1977; EC 2.8.1.12): M301_RS06245 (WP_013147925.1, 89 aa)
- MobA, Molybdopterin-guanine dinucleotide biosynthesis protein A (COG0746; EC 2.7.7.77): M301_RS12355 (WP_013149121.1, 195 aa)
- ThiF, Molybdopterin biosynthesis adenylyltransferase (COG0476; EC 2.7.7.80): M301_RS00805 (WP_013146857.1, 248 aa)
- MoeA, Molybdopterin Mo-transferase (COG0303; EC 2.10.1.1): M301_RS12360 (WP_013149122.1, 429 aa)
- MoaB, Molybdopterin adenylyltransferase MoaB/MogA (COG0521; EC 2.7.7.75): M301_RS10965 (WP_013148849.1, 193 aa)
Not found in this genome: MobB (COG1763)

Pathway or system: Molybdopterin biosynthesis.
